# Nitrogen metabolism - Xanthomonas cerealis
KEGG pathway xcs00910
Organism: Xanthomonas cerealis (Prokaryotes > Bacteria > other Gammaproteobacteria > Xanthomonas)
Derived from the reference map by orthology, which does not show that the pathway is active here.
Only part of this genome's gene assignments is listed here.
Class: Metabolism > Energy metabolism

The biological process of the nitrogen cycle is a complex interplay among different microorganisms catalyzing different reactions, where nitrogen is found in various oxidation states ranging from +5 in nitrate to -3 in ammonia. The core nitrogen cycle involves four reduction pathways and two oxidation pathways. Nitrogen fixation is the process of reducing atmospheric molecular nitrogen to ammonia, a biologically useful reduced form incorporated into amino acids and other vital compounds. The ability of fixing atmospheric nitrogen by the nitrogenase enzyme complex is present in restricted prokaryotes (diazotrophs). The other reduction pathways are assimilatory nitrate reduction and dissimilatory nitrate reduction both for conversion to ammonia, and denitrification. Denitrification is a respiration in which nitrate or nitrite is reduced as a terminal electron acceptor under low oxygen or anoxic conditions, producing gaseous nitrogen compounds (N2, NO and N2O) to the atmosphere. The two oxidation pathways are nitrification and anaerobic ammonium oxidation (anammox). Nitrification is the oxidation of ammonia (NH3) with oxygen into nitrite followed by the oxidation of nitrite into nitrate. The first step is performed by ammonia-oxidizing microorganisms (e.g., Nitrosomonas and Nitrosococcus) and the second step by nitrite-oxidizing microorganisms (e.g., Nitrobacter). Anammox is a biochemical process of oxidizing ammonium (NH4+) into dinitrogen gas (N2) using nitrite as an electron acceptor. It occurs in the anammoxosome, a membrane bound compartment inside the cytoplasm, of anammox bacteria (e.g., Planctomycetes).

Assimilatory nitrate reduction, nitrate => ammonia (module M00531, complete in this genome)
Step 1: Nitrate <=> Nitrite. Nitrite + Acceptor + H2O <=> Nitrate + Reduced acceptor (R00798, EC 1.7.99.-). Catalysed by assimilatory nitrate reductase catalytic subunit: KHA79_02855.
Step 2: Nitrite => Ammonia. Ammonia + 3 NAD+ + 2 H2O <=> Nitrite + 3 NADH + 3 H+ (R00787, EC 1.7.1.4). Catalysed by nitrite reductase [NAD(P)H] small subunit: nirD (KHA79_02850); nitrite reductase [NAD(P)H] large subunit: nirB (KHA79_02845). Alternatively: Ammonia + 3 NADP+ + 2 H2O <=> Nitrite + 3 NADPH + 3 H+ (R00789, EC 1.7.1.4). Catalysed by nitrite reductase [NAD(P)H] small subunit: nirD; nitrite reductase [NAD(P)H] large subunit: nirB.

Further reactions
- L-Glutamate <=> Ammonia. L-Glutamate + NADP+ + H2O <=> 2-Oxoglutarate + Ammonia + NADPH + H+ (R00248, EC 1.4.1.13). Catalysed by glutamate synthase (NADPH) large chain: gltB (KHA79_00725).
- L-Glutamine => L-Glutamate. 2 L-Glutamate + NADP+ <=> L-Glutamine + 2-Oxoglutarate + NADPH + H+ (R00114, EC 1.4.1.13). Catalysed by glutamate synthase (NADPH) large chain: gltB.
- CO2 => HCO3-. HCO3- + H+ <=> CO2 + H2O (R10092, EC 4.2.1.1). Catalysed by carbonic anhydrase: KHA79_07385.

Modules complete in this genome
- Assimilatory nitrate reduction, nitrate => ammonia (M00531)
